AGORA2 Lactobacillus farciminis KCTC 3681 DSM 20184, a genome-scale metabolic model of Lactobacillus farciminis KCTC 3681 DSM 20184: subsystems with one or two reactions
Reactions are grouped by the subsystem they have in other AGORA2 strains.

Benzoate degradation
- 2-Hydroxymuconate <=> 4-Oxalocrotonate in the cytoplasm. 4-oxalocrotonate tautomerase (EC 5.3.2.6), encoded by FC68_RS00115.
- 2-Carboxy-2,5-dihydro-5-oxofuran-2-acetate + H+ => 5-Oxo-4,5-dihydrofuran-2-acetate + CO2 in the cytoplasm. 4-carboxymuconolactone decarboxylase (EC 4.1.1.44), encoded by FC68_RS07385.

Pentose and glucuronate interconversions
- L-arabinitol + NADP+ <=> L-arabinose + H+ + NADPH in the cytoplasm. L-arabinitol:NADP oxidoreductase (EC 1.1.1.21), encoded by FC68_RS02865 or FC68_RS03935 or FC68_RS11685 or FC68_RS01385 or FC68_RS09010.

Phosphonate and phosphinate metabolism
- (2-Aminoethyl)phosphonate + Pyruvate => L-alanine + Phosphonoacetaldehyde in the cytoplasm. 2 aminoethylphosphonate pyruvate transaminase (EC 2.6.1.37), encoded by FC68_RS01355.

Glutathione metabolism
- L-cysteinylglycine + H2O => L-cysteine + Glycine in the cytoplasm. Alanyl Aminopeptidase (Cys-Gly) (EC 3.4.11.1, 3.4.11.2, 3.4.11.23, 3.4.13.-, 3.4.13.18), encoded by FC68_RS00805 or FC68_RS07000.
- L-cysteinylglycine + L-glutamate => Reduced glutathione + H2O in the cytoplasm. Gamma-glutamyltransferase (EC 2.3.2.2), no gene assigned.

Biotin metabolism
- Holocarboxylase (biotin covalent bound to Lys residue of apoC) + ATP + Bicarbonate <=> ADP + Carboxybiotin-carboxyl-carrier protein + H+ + phosphate in the cytoplasm. biotin-carboxyl-carrier-protein:carbon-dioxide ligase (ADP-forming) (EC 6.3.4.14), encoded by unknown gene and FC68_RS01490 and unknown gene and FC68_RS01485.

tRNA Charging
- ATP + L-glutamate + tRNA (Glu) => AMP + L-Glutamyl-tRNA(Glu) + Diphosphate in the cytoplasm. Glutamyl-tRNA synthetase (EC 6.1.1.17), encoded by FC68_RS01175.

Miscellaneous
- CO2 + H2O <=> H+ + Bicarbonate in the cytoplasm. Carboxylic Acid Dissociation (EC 4.2.1.1), no gene assigned.

Biosynthesis of siderophore group nonribosomal peptides
- H2O + Isochorismate => 2,3-Dihydro-2,3-dihydroxybenzoate + Pyruvate in the cytoplasm. isochorismatase (EC 3.3.2.1), encoded by FC68_RS11475.

Others
- Malonate + H+ => Acetate + CO2 in the cytoplasm. Malonate decarboxylase (EC 4.1.1.89), encoded by FC68_RS05900 and unknown gene and FC68_RS05915 and FC68_RS05910 and unknown genes.
- H2O + Peptide-L-methionine + Oxidized thioredoxin <=> Peptide-L-methionine (R)-S-oxide + Reduced thioredoxin in the cytoplasm. Peptide-methionine thioredoxin-disulfide S-oxidoreductase, encoded by FC68_RS00025.

Nitrogen metabolism
- Menaquinol 8 [cytoplasm] + 2 Nitric oxide [extracellular] <=> H2O [extracellular] + Menaquinone 8 [cytoplasm] + Nitrous oxide [extracellular]. Nitrous-oxide:(acceptor) oxidoreductase (NO-forming) (EC 1.7.2.5), encoded by FC68_RS02625.

Aminophosphonate metabolism
- H2O + Phosphonoacetaldehyde => Acetaldehyde + phosphate in the cytoplasm. phosphonoacetaldehyde hydrolase (EC 3.11.1.1), encoded by FC68_RS01360.

Phenylalanine metabolism
- 2-Oxoglutarate + L-phenylalanine <=> L-glutamate + keto-phenylpyruvate in the cytoplasm. Phenylalanine Transaminase (EC 2.6.1.1, 2.6.1.42, 2.6.1.5, 2.6.1.57, 2.6.1.58, 2.6.1.9), encoded by unknown gene and FC68_RS10825.
- Phosphoenolpyruvate + Shikimate 5-phosphate <=> 5-O-(1-Carboxyvinyl)-3-phosphoshikimate + phosphate in the cytoplasm. 3-phosphoshikimate 1-carboxyvinyltransferase (EC 2.5.1.19), encoded by FC68_RS11145.

Oxidative phosphorylation
- H2O + Diphosphate => H+ + 2 phosphate in the cytoplasm. Inorganic Diphosphatase (EC 3.6.1.1), encoded by FC68_RS00445.

Lipoate metabolism
- ATP + Lipoate <=> lipoyl-AMP(1-) + Diphosphate in the cytoplasm. RE1944 (EC 2.3.1.65), encoded by FC68_RS00230 or FC68_RS01935 or FC68_RS08280.

Naphthalene degradation
- Naphthyl-2-methyl-succinic acid + Succinyl-CoA <=> Naphthyl-2-methyl-succinyl-CoA + Succinate in the cytoplasm. Acetyl-CoA:acetoacetyl-CoA transferase, alpha subunit (EC 2.8.3.8) (EC 2.8.3.-), encoded by unknown gene and FC68_RS07660.

Plant polysaccharide degradation
- H2O + Sucrose => D-Fructose + D-glucose in the cytoplasm. sucrose hydrolyzing enzyme (EC 3.2.1.26), encoded by FC68_RS02550 or FC68_RS11430 or FC68_RS07600 or FC68_RS02565.

ROS detoxification
- Hydrogen peroxide + Reduced thioredoxin => 2 H2O + Oxidized thioredoxin in the cytoplasm. hydrogen peroxide reductase (thioredoxin) (EC 1.11.1.7), encoded by FC68_RS11465 or FC68_RS10325.

Sulfur metabolism
- H+ + NADPH + Oxidized thioredoxin <=> NADP+ + Reduced thioredoxin in the cytoplasm. Thioredoxin reductase (EC 1.8.1.9), encoded by FC68_RS06410 or FC68_RS05805 or FC68_RS10420.

Tyrosine metabolism
- 2-Oxoglutarate + L-tyrosine <=> 3-(4-hydroxyphenyl)pyruvate + L-glutamate in the cytoplasm. Tyrosine Transaminase (EC 2.6.1.1, 2.6.1.5, 2.6.1.57, 2.6.1.9), encoded by FC68_RS10490 or FC68_RS04180 or FC68_RS04660 or FC68_RS05305 or FC68_RS11015 or FC68_RS10585 or (unknown gene and FC68_RS10825).

Unassigned
- ATP + D-glycerate => 3-Phospho-D-glycerate + ADP + H+ in the cytoplasm. ATP:(R)-Glycerate 3-Phosphotransferase Ec:2.7.1.31, encoded by FC68_RS00890.